Ascorbate and aldarate metabolism - Oceanobacillus sp. 143
KEGG pathway ocb00053
Organism: Oceanobacillus sp. 143 (Prokaryotes > Bacteria > Bacillati > Bacillota)
The steps and any description are KEGG's general ones. This genome's genes are matched to them by orthology.
Class: Metabolism > Carbohydrate metabolism

[Reactions]
  L-Xylulose 5-phosphate => L-Ribulose 5-phosphate. L-Ribulose 5-phosphate <=> L-Xylulose 5-phosphate (R03244, EC 5.1.3.22). Catalysed by L-ribulose-5-phosphate 3-epimerase: CV093_17805.
  L-Ribulose 5-phosphate <=> D-Xylulose 5-phosphate (R05850, EC 5.1.3.4). Catalysed by L-ribulose-5-phosphate 4-epimerase: araD (CV093_17640).
  D-Glucuronolactone <=> D-Glucarate. D-Glucuronolactone + NAD+ + 2 H2O <=> D-Glucarate + NADH + H+ (R02957, EC 1.2.1.3). Catalysed by aldehyde dehydrogenase (NAD+): CV093_06505.
  2,5-Dioxopentanoate <=> 2-Oxoglutarate. 2,5-Dioxopentanoate + NADP+ + H2O <=> 2-Oxoglutarate + NADPH + H+ (R00264, EC 1.2.1.3). Catalysed by aldehyde dehydrogenase (NAD+): CV093_06505.
